L-phenylalanine degradation in Cyanoderma ruficeps

Class: Amino-acid degradation. Proteins placed by automatic annotation (unreviewed entries).

Sub-pathway: acetoacetate and fumarate from L-phenylalanine
Step 1 of 6: phenylalanine 4-monooxygenase (EC 1.14.16.1). Genes: ENSCRFG00000012419.1 (A0A8C3R4X5)
  (6R)-L-erythro-5,6,7,8-tetrahydrobiopterin + L-phenylalanine + O2 = (4aS,6R)-4a-hydroxy-L-erythro-5,6,7,8-tetrahydrobiopterin + L-tyrosine [RHEA:20273]
Step 2 of 6: tyrosine transaminase (EC 2.6.1.5); aromatic-amino-acid transaminase (EC 2.6.1.57). Genes: ENSCRFG00000014400.1 (A0A8C3RD14)
  L-tyrosine + 2-oxoglutarate = 3-(4-hydroxyphenyl)pyruvate + L-glutamate [RHEA:15093]
Step 4 of 6: homogentisate 1,2-dioxygenase (EC 1.13.11.5). Genes: ENSCRFG00000013445.1 (A0A8C3RBB6)
  homogentisate + O2 = 4-maleylacetoacetate + H(+) [RHEA:15449]
Step 5 of 6: maleylacetoacetate isomerase (EC 5.2.1.2); glutathione transferase (EC 2.5.1.18). Genes: ENSCRFG00000008714.1 (A0A8C3QTR5)
  4-maleylacetoacetate = 4-fumarylacetoacetate [RHEA:14817]
  RX + glutathione = an S-substituted glutathione + a halide anion + H(+) [RHEA:16437]
Step 6 of 6: fumarylacetoacetase (EC 3.7.1.2). Genes: ENSCRFG00000001002.1 (A0A8C3QF98)
  4-fumarylacetoacetate + H2O = acetoacetate + fumarate + H(+) [RHEA:10244]
